Murein Biosynthesis in Pseudarthrobacter phenanthrenivorans Sphe3
Subsystem of EMBL GEMs Pseudarthrobacter phenanthrenivorans Sphe3, a genome-scale metabolic model of Pseudarthrobacter phenanthrenivorans Sphe3. It holds 10 reactions and 5 genes.
The model file names no subsystems; reactions are grouped by the subsystem or pathway that their identifiers have in BiGG, VMH, KEGG or MetaCyc, so a group may be only a fragment of its pathway.

1. Murein D,D-carboxypeptidase (murein5p3p) (periplasm) (MDDCP5pp), EC 3.4.16.4
   H2O + Two linked disacharide pentapeptide and tripeptide murein units (uncrosslinked, middle of chain) → D-Alanine + Two linked disacharide tetrapeptide and tripeptide murein units (uncrosslinked, middle of chain)  (periplasm)
   Genes: WP_013599444.1

2. Murein polymerizing transglycosylase (MPTG)
   2 Undecaprenyl-diphospho-N-acetylmuramoyl-(N-acetylglucosamine)-L-ala-D-glu-meso-2,6-diaminopimeloyl-D-ala-D-ala [cytosol] → 2 H+ [cytosol] + 2 Undecaprenyl diphosphate [cytosol] + Two linked disacharide pentapeptide murein units (uncrosslinked, middle of chain) [periplasm]
   Genes: WP_013600648.1 or WP_013602378.1 or WP_041653138.1

3. Murein crosslinking transpeptidase 1A:(A2pm->D-ala) (periplasm) (MCTP1App)
   Two linked disacharide pentapeptide murein units (uncrosslinked, middle of chain) → D-Alanine + Two disacharide linked murein units, pentapeptide crosslinked tetrapeptide (A2pm->D-ala) (middle of chain)  (periplasm)
   Genes: WP_013599189.1 or WP_013602378.1

4. Murein D,D-carboxypeptidase (murein5px4p) (periplasm) (MDDCP1pp), EC 3.4.16.4
   H2O + Two disacharide linked murein units, pentapeptide crosslinked tetrapeptide (A2pm->D-ala) (middle of chain) → D-Alanine + Two disacharide linked murein units, tetrapeptide corsslinked tetrapeptide (A2pm->D-ala) (middle of chain)  (periplasm)
   Genes: WP_013599444.1

5. Murein crosslinking transpeptidase 1B:(A2pm->A2pm) (periplasm) (MCTP1Bpp)
   Two linked disacharide pentapeptide murein units (uncrosslinked, middle of chain) → D-Alanyl-D-alanine + Two disacharide linked murein units, pentapeptide corsslinked tripeptide (A2pm->A2pm) (middle of chain)  (periplasm)
   Genes: WP_013599189.1 or WP_013602378.1

6. Murein D,D-carboxypeptidase (murein5p5p) (periplasm) (MDDCP3pp), EC 3.4.16.4
   H2O + Two linked disacharide pentapeptide murein units (uncrosslinked, middle of chain) → D-Alanine + Two linked disacharide pentapeptide and tetrapeptide murein units (uncrosslinked, middle of chain)  (periplasm)
   Genes: WP_013599444.1

7. Murein D,D-carboxypeptidase (murein5p4p) (periplasm) (MDDCP4pp), EC 3.4.16.4
   H2O + Two linked disacharide pentapeptide and tetrapeptide murein units (uncrosslinked, middle of chain) → D-Alanine + Two linked disacharide tetrapeptide murein units (uncrosslinked, middle of chain)  (periplasm)
   Genes: WP_013599444.1

8. Murein polymerizing transglycosylase 2 (three linked units) (MPTG2)
   Undecaprenyl-diphospho-N-acetylmuramoyl-(N-acetylglucosamine)-L-ala-D-glu-meso-2,6-diaminopimeloyl-D-ala-D-ala [cytosol] + Two linked disacharide pentapeptide murein units (uncrosslinked, middle of chain) [periplasm] → H+ [cytosol] + Undecaprenyl diphosphate [cytosol] + Three linked disacharide pentapeptide murein units (uncrosslinked, middle of chain) [periplasm]
   Genes: WP_013602378.1

9. Murein crosslinking transpeptidase 1A:(A2pm->D-ala) (periplasm) (MCTP2App)
   Three linked disacharide pentapeptide murein units (uncrosslinked, middle of chain) → 2 D-Alanine + Three disacharide linked murein units (pentapeptide crosslinked tetrapeptide (A2pm->D-ala) tetrapeptide corsslinked tetrapeptide (A2pm->D-ala)) (middle of chain)  (periplasm)
   Genes: WP_013599189.1 or WP_013602378.1

10. Murein D,D-carboxypeptidase (murein5px4px4p) (periplasm) (MDDCP2pp), EC 3.4.16.4
   H2O + Three disacharide linked murein units (pentapeptide crosslinked tetrapeptide (A2pm->D-ala) tetrapeptide corsslinked tetrapeptide (A2pm->D-ala)) (middle of chain) → D-Alanine + Three disacharide linked murein units (tetrapeptide crosslinked tetrapeptide (A2pm->D-ala) & tetrapeptide corsslinked tetrapeptide (A2pm->D-ala)) (middle of chain)  (periplasm)
   Genes: WP_013599444.1